Dimethylallyl diphosphate biosynthesis in Neiella marina

Class: Isoprenoid biosynthesis. Proteins placed by automatic annotation (unreviewed entries).

Sub-pathway: dimethylallyl diphosphate from (2E)-4-hydroxy-3-methylbutenyl diphosphate
Step 1 of 1: 4-hydroxy-3-methylbut-2-enyl diphosphate reductase (EC 1.17.7.4). Genes: ispH (GCM10011369_10860, A0A8J2U3L2)
  isopentenyl diphosphate + 2 oxidized [2Fe-2S]-[ferredoxin] + H2O = (2E)-4-hydroxy-3-methylbut-2-enyl diphosphate + 2 reduced [2Fe-2S]-[ferredoxin] + 2 H(+) [RHEA:24488]
  dimethylallyl diphosphate + 2 oxidized [2Fe-2S]-[ferredoxin] + H2O = (2E)-4-hydroxy-3-methylbut-2-enyl diphosphate + 2 reduced [2Fe-2S]-[ferredoxin] + 2 H(+) [RHEA:24825]
